Tryptophan metabolism - Jeotgalibaca sp. PTS2502
KEGG pathway jep00380
Organism: Jeotgalibaca sp. PTS2502 (Prokaryotes > Bacteria > Bacilli > Jeotgalibaca)
The steps and any description are KEGG's general ones. This genome's genes are matched to them by orthology.
Class: Metabolism > Amino acid metabolism

[Reactions]
Serotonin => N-Acetylserotonin. Acetyl-CoA + Serotonin <=> CoA + N-Acetylserotonin (R02911, EC 2.3.1.87). Catalysed by aralkylamine N-acetyltransferase: BW721_00135.
Indole-3-acetaldehyde => Indole-3-acetate. Indole-3-acetaldehyde + NAD+ + H2O <=> Indole-3-acetate + NADH + H+ (R02678, EC 1.2.1.3). Catalysed by aldehyde dehydrogenase (NAD+): BW721_07805.
(Indol-3-yl)acetamide => Indole-3-acetate. (Indol-3-yl)acetamide + H2O <=> Indole-3-acetate + Ammonia (R03096, EC 3.5.1.4). Catalysed by amidase: BW721_00480.
2-Oxoadipate => Glutaryl-CoA. 2-Oxoadipate + CoA + NAD+ <=> Glutaryl-CoA + CO2 + NADH + H+ (R01933, EC 1.2.1.-). Catalysed by dihydrolipoyl dehydrogenase: BW721_04515.
Acetoacetyl-CoA => Acetyl-CoA. 2 Acetyl-CoA <=> CoA + Acetoacetyl-CoA (R00238, EC 2.3.1.9). Catalysed by acetyl-CoA C-acetyltransferase: BW721_00570.
5-Hydroxyindoleacetaldehyde => 5-Hydroxyindoleacetate. 5-Hydroxyindoleacetaldehyde + NAD+ + H2O <=> 5-Hydroxyindoleacetate + H+ + NADH (R04903, EC 1.2.1.3). Catalysed by aldehyde dehydrogenase (NAD+): BW721_07805.
